Organism: Panicum hallii
Source: MapMan bin assignment (PLAZA 5.0)

Genes assigned to this bin (2):
- Pahal.3G484500
- Pahal.5G461900

MapMan bin: RNA biosynthesis > RNA polymerase II-dependent transcription > transcription co-activation > MEDIATOR complex > head module > component MED22
Identifier: 15.3.4.4.1.8
Parent bin: RNA biosynthesis > RNA polymerase II-dependent transcription > transcription co-activation > MEDIATOR complex > head module
